Pinene, camphor and geraniol degradation - Sulfobacillus thermotolerans
KEGG pathway sthr00907
Organism: Sulfobacillus thermotolerans (Prokaryotes > Bacteria > Clostridia > Sulfobacillus)
Projected from a reference pathway through KEGG orthologs, so not all of it need apply to this organism.
Class: Metabolism > Metabolism of terpenoids and polyketides

[Reactions]
* 3-Hydroxy-3-(4-methylpent-3-en-1-yl)glutaryl-CoA => 7-Methyl-3-oxo-6-octenoyl-CoA. 3-Hydroxy-3-(4-methylpent-3-en-1-yl)glutaryl-CoA <=> 7-Methyl-3-oxo-6-octenoyl-CoA + Acetate (R08090, EC 4.1.3.4). Catalysed by hydroxymethylglutaryl-CoA lyase: BXT84_09640, BXT84_11090.
* 7-Methyl-3-oxo-6-octenoyl-CoA => 5-Methylhex-4-enoyl-CoA. 7-Methyl-3-oxo-6-octenoyl-CoA + CoA <=> 5-Methylhex-4-enoyl-CoA + Acetyl-CoA (R08091, EC 2.3.1.16). Catalysed by acetyl-CoA acyltransferase: BXT84_07390.
* (2E)-5-Methylhexa-2,4-dienoyl-CoA => 3-Hydroxy-5-methylhex-4-enoyl-CoA. (2E)-5-Methylhexa-2,4-dienoyl-CoA + H2O <=> 3-Hydroxy-5-methylhex-4-enoyl-CoA (R08093, EC 4.2.1.17). Catalysed by enoyl-CoA hydratase: BXT84_12400.
* 5-Methyl-3-oxo-4-hexenoyl-CoA => 3-Methylcrotonyl-CoA. 5-Methyl-3-oxo-4-hexenoyl-CoA + CoA <=> 3-Methylcrotonyl-CoA + Acetyl-CoA (R08095, EC 2.3.1.16). Catalysed by acetyl-CoA acyltransferase: BXT84_07390.
* cis-2-Methyl-5-isopropylhexa-2,5-dienoyl-CoA => 3-Hydroxy-2,6-dimethyl-5-methylene-heptanoyl-CoA. cis-2-Methyl-5-isopropylhexa-2,5-dienoyl-CoA + H2O <=> 3-Hydroxy-2,6-dimethyl-5-methylene-heptanoyl-CoA (R06411, EC 4.2.1.17). Catalysed by enoyl-CoA hydratase: BXT84_12400.
* trans-2-Methyl-5-isopropylhexa-2,5-dienoyl-CoA => 3-Hydroxy-2,6-dimethyl-5-methylene-heptanoyl-CoA. trans-2-Methyl-5-isopropylhexa-2,5-dienoyl-CoA + H2O <=> 3-Hydroxy-2,6-dimethyl-5-methylene-heptanoyl-CoA (R06412, EC 4.2.1.17). Catalysed by enoyl-CoA hydratase: BXT84_12400.
